DNA replication in Microbacterium marinum

Class: Genetic information processing. Proteins placed by automatic annotation (unreviewed entries).

Member: ribonucleoside-diphosphate reductase (EC 1.17.4.1). Genes: BKA24_001386 (A0A7W7BPZ0), BKA24_001385 (A0A7W7BRX2)
  a 2'-deoxyribonucleoside 5'-diphosphate + [thioredoxin]-disulfide + H2O = a ribonucleoside 5'-diphosphate + [thioredoxin]-dithiol [RHEA:23252]
